Organism: Utricularia gibba
Source: MapMan bin assignment (PLAZA 5.0)

Genes assigned to this bin (1):
- unitig_749.g13445

MapMan bin: Cell cycle organisation > cytokinesis > phragmoplast microtubule organization > microtubule plus-end-tracking protein (EB1)
Identifier: 13.4.3.1
Parent bin: Cell cycle organisation > cytokinesis > phragmoplast microtubule organization
